753.27 (emmamglass/PATHGENN): Reactions with no subsystem
Organism: Pasteurella canis
82 reactions and 73 genes.
Gene identifiers with a prefix, such as ssg:Selsp_0137, appear to be sequence matches in KEGG and can belong to other species.

- dTDPglucose ⇌ dTDP-galactose in the cytosol. dTDPglucose 4-epimerase (EC 5.1.3.2), encoded by ssg:Selsp_0137 or thb:N186_07040 or pdag:4362423_00894.
- N-Acetyl-beta-D-glucosamine + ATP ⇌ 2-acetamido-2-deoxy-1-O-phosphonato-alpha-D-glucopyranose + ADP + H+ in the cytosol. ATP:N-acetyl-D-glucosamine 1-phosphotransferase (EC 2.7.1.162), encoded by aak:AA2016_0761 or sgn:SGRA_0649.
- 2 S + Protein N6-(octanoyl)lysine + S-Adenosyl-L-methionine ⇌ Protein N6-(lipoyl)lysine + L-Methionine + H+ + 5'-Deoxyadenosine in the cytosol. Protein N6 Octanoyl Lysine Sulfur Sulfurtransferase, encoded by pmu:PM1930.
- 0.5 L-Alanine + 0.25 L-Arginine + 0.5 L-Asparagine + 0.5 L-Aspartate + 0.05 L-Cysteine + 0.25 L-Glutamine + 0.5 L-Glutamate + 0.5 Glycine + 0.05 L-Histidine + 0.5 L-Isoleucine + 0.5 L-Leucine + 0.5 L-Lysine + 0.25 L-Methionine + 0.5 L-Phenylalanine + 0.25 L-Proline + 0.5 L-Serine + 0.5 L-Threonine + 0.05 L-Tryptophan + 0.25 L-Tyrosine + 0.5 L-Valine + H2O + 20 ATP → Protein biosynthesis + 20 ADP + 20 Phosphate in the cytosol. Protein biosynthesis, no gene assigned.
- 0.4 Protein biosynthesis + 0.15 RNA transcription + 0.05 DNA replication + 0.05 Lipid + 0.2 Cofactor Pool + 20 H2O + 20 ATP → Biomass + 20 ADP + 20 Phosphate in the cytosol. Biomass Reaction, no gene assigned.
- tRNA uridine + C15812 + ATP ⇌ tRNA containing s2U + C15811 + PPi + AMP in the cytosol. [enzyme]-S-sulfanylcysteine:tRNA-uridine sulfurtransferase(ATP-hydrolysing) (EC 2.8.1.4), encoded by fph:Fphi_1863 or rrd:RradSPS_1358 or pdag:4362423_01556.
- N-Acetylmuramoyl-Ala + H2O ⇌ N-Acetyl-D-muramoate + L-Alanine in the cytosol. N-Acetylmuramoyl-Ala amidohydrolase (EC 3.5.1.28), encoded by eaa:I862_03075 or cth:Cthe_0605 or bto:WQG_17230 or mas:Mahau_2804 or pmu:PM0903.
- Pyruvate + 2-Hydroxyethyl-ThPP ⇌ (2S)-2-hydroxy-2-methyl-3-oxobutanoate + TPP in the cytosol. (S)-2-Acetolactate pyruvate-lyase (carboxylating) (EC 2.2.1.6), encoded by pmu:PM0869 or pmv:PMCN06_0947 or pmu:PM1627 or pul:NT08PM_1965.
- 2-Oxobutyrate + 2-Hydroxyethyl-ThPP ⇌ 2-Aceto-2-hydroxybutanoate + TPP in the cytosol. (S)-2-Aceto-2-hydroxybutanoate pyruvate-lyase (carboxylating) (EC 2.2.1.6), encoded by pmu:PM0869 or pmv:PMCN06_0947 or pmu:PM1627 or pul:NT08PM_1965.
- Pyruvate + 2-Hydroxyethyl-ThPP ⇌ TPP + ALCTT in the cytosol. 2-Acetolactate pyruvate-lyase (carboxylating) (EC 2.2.1.6), encoded by pmu:PM0869 or pmv:PMCN06_0947 or pul:NT08PM_1965.
- tRNA containing cnm5s2U + H2O + O2 ⇌ H2O2 + tRNA containing 5-aminomethyl-2-thiouridine + Glyoxalate in the cytosol. tRNA containing 5-carboxymethylaminomethyl-2-thiouridine:oxygenoxidoreductase (EC 1.5.3.-), encoded by pdag:4362423_00206.
- tRNA containing 5-aminomethyl-2-thiouridine + S-Adenosyl-L-methionine ⇌ tRNA containing 5-methylaminomethyl-2-thiouridylate + S-Adenosyl-homocysteine + H+ in the cytosol. S-adenosyl-L-methionine:tRNA 5-methylaminomethyl-2-thiouridinemethyltransferase (EC 2.1.1.61), encoded by pdag:4362423_00206.
- Monocarboxylic acid amide + H2O ⇌ Carboxylic acid + NH3 in the cytosol. Monocarboxylic acid amide amidohydrolase (EC 3.5.1.4), encoded by lagg:B0E33_10030.
- Vitamin K + NADH + H+ ⇌ Reduced Vitamin K + NAD in the cytosol. NADH:(quinone-acceptor) oxidoreductase (EC 1.6.5.2), encoded by pdag:4362423_00578 or dgi:Desgi_2643 or esj:SJ05684_b55300.
- NAD + 4-(Phosphonooxy)-threonine → NADH + CO2 + 3-Amino-2-oxopropyl phosphate in the cytosol. 4-(phosphonooxy)threonine:NAD oxidoreductase (EC 1.1.1.262), encoded by pmu:PM1650 or rhj:HZY79_12550.
- Adenosine 3-5-bisphosphate + H2O → Phosphate + AMP in the cytosol. 3'(2'),5'-BISPHOSPHATE-NUCLEOTIDASE-RXN (EC 3.1.3.7), encoded by pdag:4362423_01731 or pdag:4362423_00754 or dat:HRM2_10850.
- O-Acetyl-L-serine + H2S2O3 + trdrd ⇌ Acetate + H+ + Sulfite + L-Cysteine + trdox in the cytosol. O3-Acetyl-L-serine acetate-lyase (adding hydrogen sulfide) (EC 2.5.1.47, 2.5.1.49), encoded by pfla:Pflav_073950 or pdag:4362423_00525 or asu:Asuc_2108.
- 3 H2O + NADP + H2S ⇌ NADPH + 5 H+ + Sulfite in the cytosol. Hydrogen Sulfide Nadp Oxidoreductase, encoded by adp:NCTC12871_00540 or rpc:RPC_0660 or paet:NCTC13378_01287.
- L-Cysteine + O-Succinyl-L-homoserine → Cystathionine + Succinate + H+ in the cytosol. O-Succinylhomoserine (Thiol)-Lyase (EC 2.5.1.48), encoded by pdag:4362423_01287.
- tRNA with a 3' cytidine + CTP ⇌ tRNA with a 3' CC + PPi + H+ in the cytosol. CTP:tRNA cytidylyltransferase (EC 2.7.7.72), encoded by pmp:Pmu_10590 or cbk:CLL_A1679.
- tRNA with a 3' CC + ATP ⇌ tRNA with a 3' CCA end + PPi + H+ in the cytosol. ATP:tRNA adenylyltransferase (EC 2.7.7.72), encoded by pmp:Pmu_10590 or cbk:CLL_A1679.
- H2O + ATP + Selenomethionine ⇌ Se-Adenosylselenomethionine + Phosphate + PPi + H+ in the cytosol. Atp:L-Selenomethione S-Adenosyltransferase (EC 2.5.1.6), encoded by pdag:4362423_01207.
- Adenylylselenate + ATP ⇌ 3'-Phosphoadenylylselenate + ADP + H+ in the cytosol. ATP:adenylylsulfate 3'-phosphotransferase (EC 2.7.1.25), encoded by lug:FPZ22_04235 or trb:HB776_07385 or bju:BJ6T_83700 or ksc:CD178_02331.
- 2 GTP ⇌ cdiGMP + 2 PPi + 2 H+ in the cytosol. Pled (EC 2.7.7.65), encoded by mpy:Mpsy_1340 or mbu:Mbur_2108 or swo:Swol_0600.
- Cyanoglycoside + H2O ⇌ Cyanohydrin + D-Glucose in the cytosol. Cyanoglycoside glucohydrolase (EC 3.2.1.21), encoded by noa:BKM31_32915 or now:GBF35_11770.
- Base Q + tRNA guanine ⇌ tRNA queuine + Guanine in the cytosol. tRNA-guanine:queuine tRNA-ribosyltransferase (EC 2.4.2.29), encoded by pdag:4362423_00462 or psf:PSE_3210.
- 4-Carboxy-2-oxo-3-hexenedioate ⇌ 4-Carboxy-2-hydroxyhexa-2,4-dienedioate in the cytosol. 4-Carboxy-2-oxo-3-hexenedioate delta2,delta4-2-oxo,delta3-isomerase (EC 5.3.3.10), encoded by pmu:PM1532.
- Citrate ⇌ Isocitrate in the cytosol. Aconitate Hydratase, Glyoxysome (EC 4.2.1.3), encoded by pdag:4362423_01146.
- Dihydrolipoamide + NAD ⇌ NADH + H+ + Lipoamide in the cytosol. Dihydrolipoamide Dehydrogenase (EC 1.8.1.4), encoded by pdag:4362423_00573.
- 3-Methyl-2-oxobutanoate + Lipoamide + H+ → S-(2-Methylpropionyl)-dihydrolipoamide + CO2 in the cytosol. 3-Methyl-2-Oxobutanoate:Lipoamide Oxidoreductase(Decarboxylating And Acceptor-2-Methylpropanoylating) (EC 1.2.4.4), encoded by phm:PSMK_10410.
- 2-Oxo-3-methylvalerate + H+ + Lipoamide ⇌ S-(2-Methylbutanoyl)-dihydrolipoamide + CO2 in the cytosol. 2-oxoisovalerate dehydrogenase, putative / 3-methyl-2-oxobutanoate dehydrogenase, putative / branched-chain alpha-keto acid dehydrogenase E1 alpha subunit, putative (EC 1.2.4.4), encoded by phm:PSMK_10410.
- Pyruvate + H+ + Lipoamide → S-Acetyldihydrolipoamide + CO2 in the cytosol. PYRUVATEDECARB-RXN (EC 1.2.4.1), encoded by pdag:4362423_00571.
- NADH + 2 H+ + Riboflavin ⇌ Reduced riboflavin + NAD in the cytosol. Reduced-Riboflavin:Nad+ Oxidoreductase (EC 1.5.1.30, 1.5.1.41), encoded by lcr:LCRIS_01858 or pmu:PM1522.
- NADH + FAD + H+ ⇌ NAD + FADH2 in the cytosol. Fadh2:Nad+ Oxidoreductase (EC 1.5.1.37), encoded by lcr:LCRIS_01858 or pmu:PM1522.
- NADP + 6-O-phosphonato-alpha-D-glucopyranose ⇌ NADPH + H+ + 6-phospho-D-glucono-1-5-lactone in the cytosol. Glucose 6-Phosphate Dehydrogenase (G6P-A) (EC 1.1.1.49), encoded by pdag:4362423_01732.
- Purine + Ribose 1-phosphate → Nebularine + Phosphate in the cytosol. Purine-Nucleoside:Phosphate Ribosyltransferase (EC 2.4.2.1), encoded by pdag:4362423_01596.
- H2O + 2 NAD + L-Histidinol ⇌ 2 NADH + 3 H+ + L-Histidine in the cytosol. Histidinol dehydrogenase (EC 1.1.1.23), encoded by pdag:4362423_02110.
- Methanol + H2O2 → Formaldehyde + 2 H2O in the cytosol. Methanol Hydrogen Peroxide Oxidoreductase (EC 1.11.1.21, 1.11.1.6, 1.11.1.7), encoded by pmv:PMCN06_1278.
- [Protein]-L-serine + UDP-N-acetylglucosamine ⇌ [Protein]-3-O-(N-acetyl-D-glucosaminyl)-L-serine + UDP in the cytosol. UDP-N-acetyl-D-glucosamine:protein-O-beta-N-acetyl-D-glucosaminyl transferase (EC 2.4.1.255), encoded by bfz:BAU07_15440.
- H2O + 1,3-Bisphospho-D-glycerate → Phosphate + H+ + 3-Phosphoglycerate in the cytosol. Acylphosphatase (EC 3.6.1.7), encoded by pmul:DR93_1171.
- ATP + D-Fructose ⇌ ADP + H+ + D-fructose-6-phosphate in the cytosol. Fructokinase (EC 2.7.1.1, 2.7.1.4), encoded by pdag:4362423_01914 or gle:CJD39_11375.
- NADH + H+ + Oxidized glutathione ⇌ NAD + 2 GSH in the cytosol. glutathione-disulfide reductase (EC 1.8.1.7), encoded by pmv:PMCN06_2228.
- 37 1-4-Dihydroxy-2-naphthoate + 14 Farnesylfarnesylgeraniol ⇌ 27 CO2 + 14 PPi + 135 H+ + 47 2dmmq7 in the cytosol. R05617_c, encoded by pmv:PMCN06_2294.
- Acyl-[acyl-carrier protein] + NADP ⇌ trans-2,3-Dehydroacyl-[acyl-carrier protein] + NADPH + H+ in the cytosol. 1.3.1.10-RXN (EC 1.3.1.104, 1.3.1.39), encoded by pdag:4362423_01168.
- CDP-1,2-dihexadecanoylglycerol + H2O ⇌ 1,2-dihexadecanoyl-sn-glycerol 3-phosphate + CMP + H+ in the cytosol. CDP-Diacylglycerol pyrophostatase (n-C16:0) (EC 3.6.1.26), no gene assigned.
- H2O + 1,2-dihexadecanoyl-sn-glycerol 3-phosphate ⇌ H+ + Palmitate + 2-hexadecanoyl-sn-glycerol 3-phosphate in the cytosol. Phospholipase A1 (phosphatidate, n-C16:0) (periplasm) (EC 3.1.1.32), no gene assigned.
- 2-hexadecanoyl-sn-glycerol 3-phosphate + H2O ⇌ 2 H+ + Glycerol-3-phosphate + Palmitate in the cytosol. Lysophospholipase L2 (2-acylglycerophosphotidate, n-C16:0) (EC 3.1.1.5), no gene assigned.
- CDP-1,2-dioctadecanoylglycerol + Glycerol-3-phosphate ⇌ CMP + Phosphatidylglycerophosphate dioctadecanoyl in the cytosol. Phosphatidylglycerol synthase (n-C18:0) (EC 2.7.8.5), no gene assigned.
- Phosphatidylglycerophosphate dioctadecanoyl + H2O ⇌ Phosphatidylglycerol dioctadecanoyl + Phosphate + H+ in the cytosol. phosphatidylglycerol phosphate phosphatase (n-C18:0) (EC 3.1.3.27), no gene assigned.
- 0.005 Phosphatidylglycerophosphate ditetradecanoyl + 0.005 Phosphatidylglycerophosphate dihexadecanoyl + 0.005 Diglucosyl-1,2 dipalmitoylglycerol + 0.005 Phosphatidylglycerol dioctadecanoyl + 0.005 Diglucosyl-1,2 dimyristoylglycerol + 0.005 Monoglucosyl-1,2 dipalmitoylglycerol + 0.005 Monoglucosyl-1,2 dimyristoylglycerol → Lipid in the cytosol. Lipid composition, no gene assigned.
- H2O + 1-octadecanoyl-sn-glycerol 3-phosphate ⇌ H+ + Glycerol-3-phosphate + ocdca in the cytosol. Lysophospholipase L1 (2-acylglycerophosphotidate, n-C18:0) (periplasm) (EC 3.1.1.5), no gene assigned.
- Glycerol-3-phosphate + CDP-1,2-dihexadecanoylglycerol ⇌ CMP + Phosphatidylglycerophosphate dihexadecanoyl in the cytosol. Phosphatidylglycerol synthase (n-C16:0) (EC 2.7.8.5), no gene assigned.
- Glycerol-3-phosphate + Myristoyl-ACP ⇌ ACP + 1-tetradecanoyl-sn-glycerol 3-phosphate in the cytosol. glycerol-3-phosphate acyltransferase (C14:0) (EC 2.3.1.15), no gene assigned.
- 1-tetradecanoyl-sn-glycerol 3-phosphate + H+ + Myristoyl-ACP ⇌ 1,2-ditetradecanoyl-sn-glycerol 3-phosphate + ACP in the cytosol. 1-tetradecanoyl-sn-glycerol 3-phosphate O-acyltransferase (n-C14:0) (EC 2.3.1.51), no gene assigned.
- CDP-1,2-ditetradecanoylglycerol + H2O ⇌ 1,2-ditetradecanoyl-sn-glycerol 3-phosphate + CMP + H+ in the cytosol. CDP-Diacylglycerol pyrophostatase (n-C14:0) (EC 3.6.1.26), no gene assigned.
- 1,2-Diacyl-sn-glycerol ditetradecanoyl + ATP ⇌ ADP + 1,2-ditetradecanoyl-sn-glycerol 3-phosphate in the cytosol. diacylglycerol kinase (n-C14:0) (EC 2.7.1.107), no gene assigned.
- Glycerol-3-phosphate + CDP-1,2-ditetradecanoylglycerol ⇌ CMP + Phosphatidylglycerophosphate ditetradecanoyl in the cytosol. Phosphatidylglycerol synthase (n-C14:0) (EC 2.7.8.5), no gene assigned.
- 1,2-dioctadecanoyl-sn-glycerol 3-phosphate + H2O ⇌ 1-octadecanoyl-sn-glycerol 3-phosphate + 2 H+ + ocdca in the cytosol. Phospholipase A2 (phosphatidate, n-C18:0) (periplasm) (EC 3.1.1.4), no gene assigned.
- ATP + 1,2-Diacyl-sn-glycerol dihexadecanoyl ⇌ ADP + 1,2-dihexadecanoyl-sn-glycerol 3-phosphate in the cytosol. diacylglycerol kinase (n-C16:0) (EC 2.7.1.107), no gene assigned.
- FAD + L-Aspartate + Glycerone-phosphate → 2 H2O + Phosphate + H+ + FADH2 + Quinolinate in the cytosol. L-aspartate oxidase, no gene assigned.
- H+ + 5 PRPP + 3 Quinolinate → 6 PPi + 13 CO + 3 Nicotinate ribonucleotide in the cytosol. Nicotinate Nucleotide Pyrophosphate Phosphoribosyltransferase Carboxylating, encoded by mig:Metig_0527.
- 8 NADH + PPi + AMP + 9 Acetyl-CoA + 9 H+ + 8 FADH2 → ocdca + 8 H2O + ATP + 8 NAD + 9 CoA + 8 FAD in the cytosol. Fatty acid oxidation (octadecanoate), no gene assigned.
- 10 H+ + 5 2-C-methyl-D-erythritol2-4-cyclodiphosphate + 2 Reducedferredoxin ⇌ 5 H2O + 5 1-Hydroxy-2-methyl-2-butenyl 4-diphosphate + 2 Oxidizedferredoxin in the cytosol. E 4 Hydroxy 3 Methylbut 2 En 1 Yl Diphosphate Oxidized Ferredoxin Oxidoreductase Hydrating, no gene assigned.
- 1,2-Diacyl-sn-glycerol dihexadecanoyl + UDP-glucose ⇌ Monoglucosyl-1,2 dipalmitoylglycerol + UDP in the cytosol. palmitoyl-UDP-glucosyltransferase (monoglucosyl), no gene assigned.
- UDP-glucose + Monoglucosyl-1,2 dipalmitoylglycerol ⇌ UDP + Diglucosyl-1,2 dipalmitoylglycerol in the cytosol. palmitoyl-UDP-glucosyltransferase (diglucosyl), no gene assigned.
- CDP-1,2-dioctadecanoylglycerol + H2O ⇌ CMP + H+ + 1,2-dioctadecanoyl-sn-glycerol 3-phosphate in the cytosol. CDP-Diacylglycerol pyrophostatase (n-C18:0) (EC 3.6.1.26), no gene assigned.
- UDP-glucose + 1,2-Diacyl-sn-glycerol ditetradecanoyl ⇌ UDP + Monoglucosyl-1,2 dimyristoylglycerol in the cytosol. myristoyl-UDP-glucosyltransferase (monoglucosyl), no gene assigned.
- Monoglucosyl-1,2 dimyristoylglycerol + UDP-glucose ⇌ Diglucosyl-1,2 dimyristoylglycerol + UDP in the cytosol. myristoyl-UDP-glucosyltransferase (diglucosyl), no gene assigned.
- 3 H2O + 3 NADPH + Selenide ⇌ 3 NADP + 10 H+ + Selenite in the cytosol. Hydrogen selenide:NADP+ oxidoreductase (EC 1.8.1.2), no gene assigned.
- H2O [extracellular] + ATP [cytosol] + 2 K+ [extracellular] + 3 Na+ [extracellular] ⇌ 2 K+ [cytosol] + ADP [cytosol] + Phosphate [cytosol] + H+ [cytosol] + 3 Na+ [cytosol]. Sodium Pump (EC 3.6.3.9, 7.2.2.l), no gene assigned.
- 0.5 CTP + 0.5 UTP + 2 ATP + 0.5 GTP + H2O → RNA transcription + 2 ADP + 2 Phosphate + PPi in the cytosol. RNA transcription, no gene assigned.
- 3 O2 + 6 H+ + ProtoporphyrinogenIX ⇌ 6 H2O + Protoporphyrin in the cytosol. Protoporphyrinogen oxidase (EC 1.3.3.4), no gene assigned.
- 0.005 Ca2+ + 0.005 BIOT + 0.005 PAN + 0.005 Pyridoxol + 0.005 Folate + 0.005 Nicotinamide + 0.005 ABEE + 0.005 Riboflavin + 0.005 Thiamin + 0.005 Co2+ + 0.005 Mn2+ + 0.005 Mg + 0.005 Na+ + 0.005 Fe2+ + 0.005 K+ + 0.005 Cl- + 0.005 Acetyl-CoA + 0.0005 CoA + 0.0005 FAD + 0.005 NAD + 0.005 NADH + 0.005 NADP + 0.005 NADPH + 0.005 ATP + 0.005 ADP + 0.5 Phosphate + 0.005 PPi + 0.005 GTP + 0.005 GDP → Cofactor Pool in the cytosol. Cofactor Pool, no gene assigned.
- dATP + 0.5 dCTP + TTP + 0.5 dGTP + 4 ATP + H2O → DNA replication + 4 ADP + 4 Phosphate + PPi in the cytosol. DNA replication, no gene assigned.
- 3 Reduced-flavodoxins + 4 O2 + 2 L-Arginine + 4 H+ ⇌ 3 Oxidized-flavodoxins + 4 H2O + 2 Citrulline + 2 NO in the cytosol. rxn40643_c (EC 1.14.14.47), no gene assigned.
- NADPH + 2 O2 + 2 NO → NADP + H+ + 2 Nitrate in the cytosol. nitric oxide, NADPH2:oxygen oxidoreductase (EC 1.14.12.17), no gene assigned.
- H2O + Nitrite + 2 Cytochrome c3+ ⇌ Nitrate + 3 H+ + 2 Cytochrome c2+ in the cytosol. Nitrite:(acceptor) oxidoreductase (EC 1.7.99.4), encoded by pdag:4362423_01706.
- O2 + 4 H+ + 4 Cytochrome c2+ ⇌ 2 H2O + 4 Cytochrome c3+ in the cytosol. Cytochrome C Oxidase (EC 1.7.2.1, 1.9.3.1), encoded by hhy:Halhy_4875.
- 40 H2O + 40 ATP + N2 + 12 Reduced-ferredoxins ⇌ 40 ADP + 40 Phosphate + 2 NH3 + 26 H+ + 3 H2 + 12 Oxidized-ferredoxins in the cytosol. rxn41598_c (EC 1.18.6.2), no gene assigned.
- Carboxybiotin-carboxyl-carrier protein + Acetyl-CoA ⇌ Holo-[carboxylase] + Malonyl-CoA in the cytosol. Acetyl-Coa Carboxylase (Biotin-Dependent) (EC 6.4.1.2), encoded by pmu:PM0636 or pdag:4362423_00889.
- 14 NADPH + Acetyl-CoA + 20 H+ + 7 Malonyl-CoA → 6 H2O + 14 NADP + 8 CoA + 7 CO2 + Palmitate in the cytosol. B-Ketoacyl Synthetase (Palmitate, N-C16:0), no gene assigned.
- ATP + H2CO3 + Holo-[carboxylase] ⇌ ADP + Phosphate + H+ + Carboxybiotin-carboxyl-carrier protein in the cytosol. biotin carboxylase (EC 6.3.4.14), encoded by pul:NT08PM_0129.

Genes: ssg:Selsp_0137, thb:N186_07040, pdag:4362423_00894, phm:PSMK_10410, aak:AA2016_0761, sgn:SGRA_0649, pdag:4362423_00571, pmu:PM1930, fph:Fphi_1863, rrd:RradSPS_1358, pdag:4362423_01556, eaa:I862_03075, cth:Cthe_0605, bto:WQG_17230, mas:Mahau_2804, pmu:PM0903, pmu:PM0869, pmv:PMCN06_0947, pmu:PM1627, pul:NT08PM_1965, pdag:4362423_00206, pmu:PM0636, pdag:4362423_00889, lagg:B0E33_10030, pdag:4362423_00578, dgi:Desgi_2643, esj:SJ05684_b55300, pdag:4362423_01287, pmu:PM1650, rhj:HZY79_12550, pdag:4362423_01731, pdag:4362423_00754, dat:HRM2_10850, pfla:Pflav_073950, pdag:4362423_00525, asu:Asuc_2108, adp:NCTC12871_00540, rpc:RPC_0660, paet:NCTC13378_01287, pmp:Pmu_10590, cbk:CLL_A1679, pdag:4362423_01207, lug:FPZ22_04235, trb:HB776_07385, bju:BJ6T_83700, ksc:CD178_02331, mpy:Mpsy_1340, mbu:Mbur_2108, swo:Swol_0600, noa:BKM31_32915, now:GBF35_11770, pdag:4362423_00462, psf:PSE_3210, pmu:PM1532, pdag:4362423_01146, pdag:4362423_01706, pdag:4362423_00573, lcr:LCRIS_01858, pmu:PM1522, pdag:4362423_01732, pdag:4362423_01596, pdag:4362423_02110, pmv:PMCN06_1278, bfz:BAU07_15440, pmul:DR93_1171, pdag:4362423_01914, gle:CJD39_11375, pul:NT08PM_0129, mig:Metig_0527, hhy:Halhy_4875, pmv:PMCN06_2228, pmv:PMCN06_2294, pdag:4362423_01168